Organism: Aquipseudomonas guryensis. Proteins placed by automatic annotation (unreviewed entries).

Sub-pathway: (R)-lactate from methylglyoxal
Step 1 of 2: lactoylglutathione lyase (EC 4.4.1.5). Genes: gloA (H3H45_09730, A0A7W4DBI3)
  (R)-S-lactoylglutathione = methylglyoxal + glutathione [RHEA:19069]
Step 2 of 2: hydroxyacylglutathione hydrolase (EC 3.1.2.6). Genes: gloB (H3H45_16780, A0A7W4H4P9)
  an S-(2-hydroxyacyl)glutathione + H2O = a 2-hydroxy carboxylate + glutathione + H(+) [RHEA:21864]

Pathway: methylglyoxal degradation (secondary metabolite metabolism) in Aquipseudomonas guryensis.
